One subsystem of AGORA2 Intestinibacter bartlettii ERR1022418, a genome-scale metabolic model of Intestinibacter bartlettii ERR1022418, version 2.01: 146 reactions and 107 genes (part 2 of 2).
Reactions are grouped by the subsystem they have in other AGORA2 strains.

- Water [extracellular] <-> Water [cytoplasm]. H2O Transport via Diffusion, no gene assigned.
- ATP [cytoplasm] + Water [cytoplasm] + Protoheme [extracellular] -> ADP [cytoplasm] + proton [cytoplasm] + Protoheme [cytoplasm] + hydrogenphosphate [cytoplasm]. Heme transport via ABC system (EC 3.6.3.41), no gene assigned.
- ATP [cytoplasm] + Water [cytoplasm] + hexanesulfonate [extracellular] -> ADP [cytoplasm] + proton [cytoplasm] + hexanesulfonate [cytoplasm] + hydrogenphosphate [cytoplasm]. hexanesulfonate transport via ABC system, encoded by ERR1022418.contigs.RAST.CDS.1151 and ERR1022418.contigs.RAST.CDS.1150 and ERR1022418.contigs.RAST.CDS.1152.
- ATP [cytoplasm] + Water [cytoplasm] + Hg2+ [cytoplasm] -> ADP [cytoplasm] + proton [cytoplasm] + Hg2+ [extracellular] + hydrogenphosphate [cytoplasm]. Mercury (Hg+2) ABC transporter, encoded by ERR1022418.contigs.RAST.CDS.52 or ERR1022418.contigs.RAST.CDS.2586 or ERR1022418.contigs.RAST.CDS.1274 or ERR1022418.contigs.RAST.CDS.2423.
- Hypoxanthine [extracellular] -> Hypoxanthine [cytoplasm]. Hypoxanthine transport irreversible, encoded by ERR1022418.contigs.RAST.CDS.833 or ERR1022418.contigs.RAST.CDS.2342.
- proton [extracellular] + L-isoleucine [extracellular] <-> proton [cytoplasm] + L-isoleucine [cytoplasm]. L-isoleucine reversible transport via proton symport, encoded by ERR1022418.contigs.RAST.CDS.776 or ERR1022418.contigs.RAST.CDS.2443 or ERR1022418.contigs.RAST.CDS.1836.
- proton [extracellular] + Inosine [extracellular] <-> proton [cytoplasm] + Inosine [cytoplasm]. Inosine Transport in via Proton Symport, Reversible, encoded by ERR1022418.contigs.RAST.CDS.1065 or ERR1022418.contigs.RAST.CDS.875.
- ATP [cytoplasm] + Water [cytoplasm] + Isethionic acid [extracellular] -> ADP [cytoplasm] + proton [cytoplasm] + Isethionic acid [cytoplasm] + hydrogenphosphate [cytoplasm]. isethionate transport via ABC system, encoded by ERR1022418.contigs.RAST.CDS.1152 and ERR1022418.contigs.RAST.CDS.1150 and ERR1022418.contigs.RAST.CDS.1151.
- proton [extracellular] + Isobutyrate, 2-Methylpropanoate [extracellular] <-> proton [cytoplasm] + Isobutyrate, 2-Methylpropanoate [cytoplasm]. Isobutyrate transport via proton symport, no gene assigned.
- proton [extracellular] + Isocaproate [extracellular] <-> proton [cytoplasm] + Isocaproate [cytoplasm]. Isocaproate transport via proton symport, no gene assigned.
- proton [extracellular] + Isovalerate, 3-Methylbutanoate [extracellular] <-> proton [cytoplasm] + Isovalerate, 3-Methylbutanoate [cytoplasm]. Isovalerate transport via proton symport, no gene assigned.
- L-cysteate(1-) [extracellular] + ATP [cytoplasm] + Water [cytoplasm] -> L-cysteate(1-) [cytoplasm] + ADP [cytoplasm] + proton [cytoplasm] + hydrogenphosphate [cytoplasm]. L-cysteate transport via ABC system, encoded by ERR1022418.contigs.RAST.CDS.1152 and ERR1022418.contigs.RAST.CDS.1151 and ERR1022418.contigs.RAST.CDS.1150.
- proton [extracellular] + L-leucine [extracellular] <-> proton [cytoplasm] + L-leucine [cytoplasm]. L-leucine reversible transport via proton symport, encoded by ERR1022418.contigs.RAST.CDS.776 or ERR1022418.contigs.RAST.CDS.2443 or ERR1022418.contigs.RAST.CDS.1836.
- proton [extracellular] + L-lactate [extracellular] <-> proton [cytoplasm] + L-lactate [cytoplasm]. L-Lactate Reversible Transport via Proton Symport, encoded by ERR1022418.contigs.RAST.CDS.2861.
- ATP [cytoplasm] + Water [cytoplasm] + Maltose [extracellular] -> ADP [cytoplasm] + proton [cytoplasm] + Maltose [cytoplasm] + hydrogenphosphate [cytoplasm]. maltose transport via ABC system (EC 3.6.3.19), encoded by ((ERR1022418.contigs.RAST.CDS.2397 or ERR1022418.contigs.RAST.CDS.267) and ERR1022418.contigs.RAST.CDS.2395 and (ERR1022418.contigs.RAST.CDS.268 or ERR1022418.contigs.RAST.CDS.2396)) or ERR1022418.contigs.RAST.CDS.264 or ERR1022418.contigs.RAST.CDS.2398.
- Maltose [extracellular] + Phosphoenolpyruvate [cytoplasm] -> Maltose 6-phosphate [cytoplasm] + Pyruvate [cytoplasm]. maltose transport via PEP:Pyr PTS, encoded by unknown genes and ERR1022418.contigs.RAST.CDS.2199.
- D-Mannose [extracellular] + Phosphoenolpyruvate [cytoplasm] -> D-Mannose 6-phosphate [cytoplasm] + Pyruvate [cytoplasm]. D-mannose transport via PEP:Pyr PTS, encoded by unknown genes and ERR1022418.contigs.RAST.CDS.2199 and unknown genes.
- proton [extracellular] + Melibiose [extracellular] <-> proton [cytoplasm] + Melibiose [cytoplasm]. Melibiose transport in via symport, reversible, encoded by ERR1022418.contigs.RAST.CDS.1531.
- ATP [cytoplasm] + Water [cytoplasm] + L-methionyl-L-alanine [extracellular] -> ADP [cytoplasm] + proton [cytoplasm] + L-methionyl-L-alanine [cytoplasm] + hydrogenphosphate [cytoplasm]. L-methionyl-L-alanine transport via ABC system, encoded by ERR1022418.contigs.RAST.CDS.33 or ERR1022418.contigs.RAST.CDS.2684 or ERR1022418.contigs.RAST.CDS.2683 or ERR1022418.contigs.RAST.CDS.1133 or ERR1022418.contigs.RAST.CDS.2682 or ERR1022418.contigs.RAST.CDS.35.
- ATP [cytoplasm] + Water [cytoplasm] + D-Methionine [extracellular] -> ADP [cytoplasm] + proton [cytoplasm] + D-Methionine [cytoplasm] + hydrogenphosphate [cytoplasm]. D-methionine transport via ABC system, encoded by ERR1022418.contigs.RAST.CDS.1326 and (ERR1022418.contigs.RAST.CDS.1098 or ERR1022418.contigs.RAST.CDS.1327) and unknown gene.
- ATP [cytoplasm] + Water [cytoplasm] + L-Methionine Sulfoxide [extracellular] -> ADP [cytoplasm] + proton [cytoplasm] + L-Methionine Sulfoxide [cytoplasm] + hydrogenphosphate [cytoplasm]. L-methionine S-oxide transport via ABC system, encoded by unknown gene and ERR1022418.contigs.RAST.CDS.1326 and (ERR1022418.contigs.RAST.CDS.1327 or ERR1022418.contigs.RAST.CDS.1098).
- ATP [cytoplasm] + Water [cytoplasm] + L-methionine-R-sulfoxide [extracellular] -> ADP [cytoplasm] + proton [cytoplasm] + L-methionine-R-sulfoxide [cytoplasm] + hydrogenphosphate [cytoplasm]. L-methionine R-oxide transport via ABC system, encoded by ERR1022418.contigs.RAST.CDS.1326 and (ERR1022418.contigs.RAST.CDS.1098 or ERR1022418.contigs.RAST.CDS.1327) and unknown gene.
- ATP [cytoplasm] + Water [cytoplasm] + L-methionine [extracellular] -> ADP [cytoplasm] + proton [cytoplasm] + L-methionine [cytoplasm] + hydrogenphosphate [cytoplasm]. L-methionine transport via ABC system, encoded by (ERR1022418.contigs.RAST.CDS.1098 or ERR1022418.contigs.RAST.CDS.1327) and ERR1022418.contigs.RAST.CDS.1326 and unknown gene.
- proton [extracellular] + L-methionine [extracellular] <-> proton [cytoplasm] + L-methionine [cytoplasm]. L-methionine reversible transport via proton symport, no gene assigned.
- ATP [cytoplasm] + Water [cytoplasm] + magnesium [extracellular] -> ADP [cytoplasm] + proton [cytoplasm] + magnesium [cytoplasm] + hydrogenphosphate [cytoplasm]. magnesium transport via ABC system (EC 3.6.3.2), no gene assigned.
- Menaquinone 7 [extracellular] -> Menaquinone 7 [cytoplasm]. Menaquinone secretion (menaquinone 7), no gene assigned.
- D-Mannitol [extracellular] + Phosphoenolpyruvate [cytoplasm] -> D-Mannitol 1-phosphate [cytoplasm] + Pyruvate [cytoplasm]. mannitol transport via PEP:Pyr PTS, encoded by ERR1022418.contigs.RAST.CDS.953 and ERR1022418.contigs.RAST.CDS.2199 and ERR1022418.contigs.RAST.CDS.955 and ERR1022418.contigs.RAST.CDS.955 and unknown gene.
- proton [extracellular] + Mn2+ [extracellular] -> proton [cytoplasm] + Mn2+ [cytoplasm]. manganese transport in via proton symport, no gene assigned.
- ATP [cytoplasm] + Water [cytoplasm] + Molybdate [extracellular] -> ADP [cytoplasm] + proton [cytoplasm] + Molybdate [cytoplasm] + hydrogenphosphate [cytoplasm]. molybdate transport via ABC system (EC 3.6.3.29), encoded by ERR1022418.contigs.RAST.CDS.1754.
- ATP [cytoplasm] + Water [cytoplasm] + 3-(n-Morpholino)Propanesulfonic Acid [extracellular] -> ADP [cytoplasm] + proton [cytoplasm] + 3-(n-Morpholino)Propanesulfonic Acid [cytoplasm] + hydrogenphosphate [cytoplasm]. MOPS transport via ABC system, encoded by ERR1022418.contigs.RAST.CDS.1150 and ERR1022418.contigs.RAST.CDS.1151 and ERR1022418.contigs.RAST.CDS.1152.
- ATP [cytoplasm] + Water [cytoplasm] + methanesulfonate [extracellular] -> ADP [cytoplasm] + proton [cytoplasm] + methanesulfonate [cytoplasm] + hydrogenphosphate [cytoplasm]. methanesulfonate transport via ABC system (periplasm), encoded by ERR1022418.contigs.RAST.CDS.1150 and ERR1022418.contigs.RAST.CDS.1151 and ERR1022418.contigs.RAST.CDS.1152.
- proton [extracellular] + Sodium [cytoplasm] <-> proton [cytoplasm] + Sodium [extracellular]. Sodium Proton Antiporter (H:Na Is 1:1), encoded by ERR1022418.contigs.RAST.CDS.2369 or ERR1022418.contigs.RAST.CDS.2560 or (ERR1022418.contigs.RAST.CDS.2560 and unknown gene).
- Ammonium [extracellular] <-> Ammonium [cytoplasm]. Transport of Ammonium ion (EC 3.2.1.18), no gene assigned.
- proton [extracellular] + Nitrite [extracellular] <-> proton [cytoplasm] + Nitrite [cytoplasm]. nitrite transport in via proton symport, reversible, encoded by ERR1022418.contigs.RAST.CDS.1854.
- O2 [extracellular] -> O2 [cytoplasm]. O2 transport in via diffusion, no gene assigned.
- proton [extracellular] + phenylacetate [extracellular] <-> proton [cytoplasm] + phenylacetate [cytoplasm]. phenylacetate transport in via proton symporter, no gene assigned.
- ATP [cytoplasm] + Water [cytoplasm] + Lead [cytoplasm] -> ADP [cytoplasm] + proton [cytoplasm] + Lead [extracellular] + hydrogenphosphate [cytoplasm]. Lead (Pb+2) ABC transporter, encoded by ERR1022418.contigs.RAST.CDS.2586 or ERR1022418.contigs.RAST.CDS.2423 or ERR1022418.contigs.RAST.CDS.1274 or ERR1022418.contigs.RAST.CDS.52.
- proton [extracellular] + L-phenylalanine [extracellular] <-> proton [cytoplasm] + L-phenylalanine [cytoplasm]. L-phenylalanine reversible transport via proton symport, no gene assigned.
- proton [extracellular] + keto-phenylpyruvate [extracellular] <-> proton [cytoplasm] + keto-phenylpyruvate [cytoplasm]. Phenylpyruvate transport in via proton symport reversible, no gene assigned.
- ATP [cytoplasm] + Water [cytoplasm] + hydrogenphosphate [extracellular] -> ADP [cytoplasm] + proton [cytoplasm] + 2 hydrogenphosphate [cytoplasm]. phosphate transport via ABC system (EC 3.6.3.27), encoded by ERR1022418.contigs.RAST.CDS.1334 and ERR1022418.contigs.RAST.CDS.1337 and ERR1022418.contigs.RAST.CDS.1336 and ERR1022418.contigs.RAST.CDS.1335.
- 3 Sodium [extracellular] + hydrogenphosphate [extracellular] -> 3 Sodium [cytoplasm] + hydrogenphosphate [cytoplasm]. PIt7ir, encoded by ERR1022418.contigs.RAST.CDS.2050 or ERR1022418.contigs.RAST.CDS.1562.
- ATP [cytoplasm] + Water [cytoplasm] + (R)-Pantothenate [extracellular] -> ADP [cytoplasm] + proton [cytoplasm] + hydrogenphosphate [cytoplasm] + (R)-Pantothenate [cytoplasm]. Pantothenate transport via ECF transporter, no gene assigned.
- proton [cytoplasm] + Propionate [cytoplasm] <-> proton [extracellular] + Propionate [extracellular]. Propionate transport via proton symport reversible, no gene assigned.
- ATP [cytoplasm] + Water [cytoplasm] + L-proline [extracellular] -> ADP [cytoplasm] + proton [cytoplasm] + hydrogenphosphate [cytoplasm] + L-proline [cytoplasm]. L-proline transport via ABC system, encoded by ERR1022418.contigs.RAST.CDS.1154 or ERR1022418.contigs.RAST.CDS.1153.
- Sodium [extracellular] + L-proline [extracellular] <-> Sodium [cytoplasm] + L-proline [cytoplasm]. proline transporter, encoded by ERR1022418.contigs.RAST.CDS.2745.
- ATP [cytoplasm] + Water [cytoplasm] + Putrescine [extracellular] -> ADP [cytoplasm] + proton [cytoplasm] + hydrogenphosphate [cytoplasm] + Putrescine [cytoplasm]. Putrescine-ABC transport (EC 3.6.3.31), encoded by ERR1022418.contigs.RAST.CDS.1634 and (ERR1022418.contigs.RAST.CDS.1631 or ERR1022418.contigs.RAST.CDS.141) and unknown genes and ERR1022418.contigs.RAST.CDS.1632 and ERR1022418.contigs.RAST.CDS.1633 and unknown gene.
- proton [extracellular] + Riboflavin [extracellular] <-> proton [cytoplasm] + Riboflavin [cytoplasm]. riboflavin transport in via proton symport reversible, encoded by ERR1022418.contigs.RAST.CDS.919.
- Phosphoenolpyruvate [cytoplasm] + Salicin [extracellular] -> Pyruvate [cytoplasm] + Salicin 6-phosphate [cytoplasm]. salicin transport via PEP:Pyr PTS, encoded by ERR1022418.contigs.RAST.CDS.1522 and unknown gene and ERR1022418.contigs.RAST.CDS.1522 and ERR1022418.contigs.RAST.CDS.1522 and ERR1022418.contigs.RAST.CDS.2199.
- Phosphoenolpyruvate [cytoplasm] + D-glucitol [extracellular] -> Pyruvate [cytoplasm] + D-Sorbitol 6-phosphate [cytoplasm]. D sorbitol transport via PEPPyr PTS, encoded by (ERR1022418.contigs.RAST.CDS.388 or ERR1022418.contigs.RAST.CDS.1345) and unknown gene and (ERR1022418.contigs.RAST.CDS.1346 or ERR1022418.contigs.RAST.CDS.389) and ERR1022418.contigs.RAST.CDS.2199 and (ERR1022418.contigs.RAST.CDS.387 or ERR1022418.contigs.RAST.CDS.1347).
- proton [extracellular] + L-serine [extracellular] <-> proton [cytoplasm] + L-serine [cytoplasm]. L-serine reversible transport via proton symport, no gene assigned.
- proton [extracellular] + sulfate [extracellular] <-> proton [cytoplasm] + sulfate [cytoplasm]. sulfate transport in via proton symport, no gene assigned.
- ATP [cytoplasm] + Water [cytoplasm] + Spermidine [extracellular] -> ADP [cytoplasm] + proton [cytoplasm] + hydrogenphosphate [cytoplasm] + Spermidine [cytoplasm]. spermidine transport via ABC system (EC 3.6.3.31), encoded by ERR1022418.contigs.RAST.CDS.1633 and unknown gene and ERR1022418.contigs.RAST.CDS.1632 and unknown genes and (ERR1022418.contigs.RAST.CDS.1631 or ERR1022418.contigs.RAST.CDS.141) and ERR1022418.contigs.RAST.CDS.1634.
- proton [extracellular] + Succinate [extracellular] <-> proton [cytoplasm] + Succinate [cytoplasm]. succinate transport via proton symport, no gene assigned.
- Phosphoenolpyruvate [cytoplasm] + Sucrose [extracellular] -> Pyruvate [cytoplasm] + Sucrose 6-phosphate [cytoplasm]. sucrose transport via PEP:Pyr PTS (EC 2.7.1.69), encoded by ERR1022418.contigs.RAST.CDS.65 and ERR1022418.contigs.RAST.CDS.2199 and unknown gene and ERR1022418.contigs.RAST.CDS.65.
- ATP [cytoplasm] + Water [cytoplasm] + sulfoacetate [extracellular] -> ADP [cytoplasm] + proton [cytoplasm] + hydrogenphosphate [cytoplasm] + sulfoacetate [cytoplasm]. sulfoacetate transport via ABC system, encoded by ERR1022418.contigs.RAST.CDS.1152 and ERR1022418.contigs.RAST.CDS.1151 and ERR1022418.contigs.RAST.CDS.1150.
- ATP [cytoplasm] + Water [cytoplasm] + Taurine [extracellular] -> ADP [cytoplasm] + proton [cytoplasm] + hydrogenphosphate [cytoplasm] + Taurine [cytoplasm]. taurine transport via ABC system (EC 3.6.3.36), encoded by ERR1022418.contigs.RAST.CDS.1152 and ERR1022418.contigs.RAST.CDS.1150 and ERR1022418.contigs.RAST.CDS.1151.
- proton [extracellular] + Thymidine [extracellular] <-> proton [cytoplasm] + Thymidine [cytoplasm]. Thymidine Transport in via Proton Symport Reversible, encoded by ERR1022418.contigs.RAST.CDS.1065 or ERR1022418.contigs.RAST.CDS.875.
- ATP [cytoplasm] + Water [cytoplasm] + Thiamin [extracellular] -> ADP [cytoplasm] + proton [cytoplasm] + hydrogenphosphate [cytoplasm] + Thiamin [cytoplasm]. thiamine transport via ABC system, no gene assigned.
- proton [extracellular] + L-threonine [extracellular] <-> proton [cytoplasm] + L-threonine [cytoplasm]. L-threonine reversible transport via proton symport, no gene assigned.
- Phosphoenolpyruvate [cytoplasm] + Trehalose [extracellular] -> Pyruvate [cytoplasm] + alpha,alpha-Trehalose 6-phosphate [cytoplasm]. trehalose transport via PEP:Pyr PTS (EC 2.7.1.69), encoded by unknown genes and ERR1022418.contigs.RAST.CDS.2199 and unknown gene.
- proton [extracellular] + L-tryptophan [extracellular] <-> proton [cytoplasm] + L-tryptophan [cytoplasm]. L-tryptophan reversible transport via proton symport, encoded by ERR1022418.contigs.RAST.CDS.2606.
- proton [extracellular] + L-tyrosine [extracellular] <-> proton [cytoplasm] + L-tyrosine [cytoplasm]. L-tyrosine reversible transport via proton symport, no gene assigned.
- proton [extracellular] + uracil [extracellular] -> proton [cytoplasm] + uracil [cytoplasm]. uracil transport in via proton symport, encoded by ERR1022418.contigs.RAST.CDS.2813.
- Urea [extracellular] <-> Urea [cytoplasm]. Urea Transport via Facilitate Diffusion, no gene assigned.
- proton [extracellular] + Uridine [extracellular] <-> proton [cytoplasm] + Uridine [cytoplasm]. Uridine Transport in via Proton Symport Reversible, encoded by ERR1022418.contigs.RAST.CDS.875 or ERR1022418.contigs.RAST.CDS.1065.
- proton [extracellular] + L-valine [extracellular] <-> proton [cytoplasm] + L-valine [cytoplasm]. L-valine reversible transport via proton symport, encoded by ERR1022418.contigs.RAST.CDS.1836 or ERR1022418.contigs.RAST.CDS.2443 or ERR1022418.contigs.RAST.CDS.776.
- proton [extracellular] + Xanthine [extracellular] -> proton [cytoplasm] + Xanthine [cytoplasm]. xanthine transport in via proton symport, encoded by ERR1022418.contigs.RAST.CDS.1446.
- ATP [cytoplasm] + Water [cytoplasm] + Zinc [extracellular] -> ADP [cytoplasm] + proton [cytoplasm] + hydrogenphosphate [cytoplasm] + Zinc [cytoplasm]. zinc transport via ABC system (EC 3.6.3.5), encoded by ERR1022418.contigs.RAST.CDS.449 and ERR1022418.contigs.RAST.CDS.448 and (ERR1022418.contigs.RAST.CDS.447 or ERR1022418.contigs.RAST.CDS.51).
- L-glutamate [extracellular] + Sodium [extracellular] -> L-glutamate [cytoplasm] + Sodium [cytoplasm]. Major Facilitator (Mfs) Tcdb:2.A.18.6.3, encoded by ERR1022418.contigs.RAST.CDS.2393 or ERR1022418.contigs.RAST.CDS.2848 or ERR1022418.contigs.RAST.CDS.1268 or ERR1022418.contigs.RAST.CDS.2291.
- L-arginine [extracellular] + Ornithine [cytoplasm] <-> L-arginine [cytoplasm] + Ornithine [extracellular]. Y+Lat2 Utilized Transport, encoded by ERR1022418.contigs.RAST.CDS.1029 or ERR1022418.contigs.RAST.CDS.2144 or ERR1022418.contigs.RAST.CDS.2026.
- Chloride [extracellular] <-> Chloride [cytoplasm]. Major Facilitator(MFS) TCDB:2.A.1.14.6, encoded by ERR1022418.contigs.RAST.CDS.1833.
- ATP [cytoplasm] + Cu2+ [extracellular] + Water [cytoplasm] -> ADP [cytoplasm] + Cu2+ [cytoplasm] + proton [cytoplasm] + hydrogenphosphate [cytoplasm]. Copper transport via ABC system (EC 3.6.3.4), encoded by ERR1022418.contigs.RAST.CDS.2423 or ERR1022418.contigs.RAST.CDS.1274 or ERR1022418.contigs.RAST.CDS.2586 or ERR1022418.contigs.RAST.CDS.2337 or ERR1022418.contigs.RAST.CDS.52.
- ATP [cytoplasm] + Cu2+ [cytoplasm] + Water [cytoplasm] -> ADP [cytoplasm] + Cu2+ [extracellular] + proton [cytoplasm] + hydrogenphosphate [cytoplasm]. Copper export via ATPase (EC 3.6.3, 3.6.3.4), encoded by ERR1022418.contigs.RAST.CDS.52 or ERR1022418.contigs.RAST.CDS.1274 or ERR1022418.contigs.RAST.CDS.2423 or ERR1022418.contigs.RAST.CDS.2337 or ERR1022418.contigs.RAST.CDS.2586.
- potassium [extracellular] <-> potassium [cytoplasm]. potassium transport via uniport reversible (facilitated diffusion), no gene assigned.
- proton [extracellular] + potassium [cytoplasm] -> proton [cytoplasm] + potassium [extracellular]. potassium proton antiporter irreversible, encoded by ERR1022418.contigs.RAST.CDS.521 or ERR1022418.contigs.RAST.CDS.575 or ERR1022418.contigs.RAST.CDS.576 or ERR1022418.contigs.RAST.CDS.522.
- ATP [cytoplasm] + Water [cytoplasm] + D-ribose [cytoplasm] -> ADP [cytoplasm] + proton [cytoplasm] + hydrogenphosphate [cytoplasm] + D-ribose [extracellular]. D-ribose transport out via ABC system, encoded by ERR1022418.contigs.RAST.CDS.937 and ERR1022418.contigs.RAST.CDS.934 and ERR1022418.contigs.RAST.CDS.936 and ERR1022418.contigs.RAST.CDS.935.
- ATP [cytoplasm] + Water [cytoplasm] + D-ribose [extracellular] -> ADP [cytoplasm] + proton [cytoplasm] + hydrogenphosphate [cytoplasm] + D-ribose [cytoplasm]. D-ribose transport via ABC system (EC 3.6.3.17), encoded by ERR1022418.contigs.RAST.CDS.937 and ERR1022418.contigs.RAST.CDS.934 and ERR1022418.contigs.RAST.CDS.935 and ERR1022418.contigs.RAST.CDS.936.

Subsystem: Transport, extracellular